Organism: Prasinoderma coloniale
Source: MapMan bin assignment (PLAZA 5.0)

Reductase (1):
PRCOL_00003320

MapMan bin: Protein modification > S-nitrosylation
Identifier: 18.7
Parent bin: Protein modification
Child terms with annotated genes: Protein modification > S-nitrosylation > S-nitrosoglutathione reductase (GSNOR) (1)
